L-kynurenine degradation in Hymenobacter metallicola

Class: Amino-acid degradation. Proteins placed by automatic annotation (unreviewed entries).

Sub-pathway: L-alanine and anthranilate from L-kynurenine
Step 1 of 1: kynureninase (EC 3.7.1.3). Genes: kynU (E5K02_17005, A0A4Z0QBQ2)
  L-kynurenine + H2O = anthranilate + L-alanine + H(+) [RHEA:16813]
  3-hydroxy-L-kynurenine + H2O = 3-hydroxyanthranilate + L-alanine + H(+) [RHEA:25143]
